A KEGG organism pathway
Organism: Echinococcus granulosus (hydatid tapeworm) (Eukaryotes > Animals > other Protostomes > Flatworms)
Derived from the reference map by orthology, which does not show that the pathway is active here.
Only part of this genome's gene assignments is listed here.

## Reactions
  Sulfate <=> Adenylyl sulfate. ATP + Sulfate <=> Diphosphate + Adenylyl sulfate (R00529, EC 2.7.7.4). Catalysed by 3'-phosphoadenosine 5'-phosphosulfate synthase: EGR_06810.
  Adenylyl sulfate => 3'-Phosphoadenylyl sulfate. ATP + Adenylyl sulfate <=> ADP + 3'-Phosphoadenylyl sulfate (R00509, EC 2.7.1.25). Catalysed by 3'-phosphoadenosine 5'-phosphosulfate synthase: EGR_06810.
  3'-Phosphoadenylyl sulfate => Adenylyl sulfate. 3'-Phosphoadenylyl sulfate + H2O <=> Adenylyl sulfate + Orthophosphate (R00508, EC 3.1.3.7). Catalysed by 3'(2'), 5'-bisphosphate nucleotidase: EGR_04418; Golgi-resident PAP phosphatase: EGR_07641.
  S-Sulfanylglutathione => Sulfite. S-Sulfanylglutathione + Oxygen + H2O <=> Glutathione + Sulfite (R08678, EC 1.13.11.18). Catalysed by sulfur dioxygenase: EGR_05903.

The pathway described above: Sulfur metabolism - Echinococcus granulosus (hydatid tapeworm)
KEGG pathway egl00920
Class: Metabolism > Energy metabolism

Sulfur is an essential element for life and the metabolism of organic sulfur compounds plays an important role in the global sulfur cycle. Sulfur occurs in various oxidation states ranging from +6 in sulfate to -2 in sulfide (H2S). Sulfate reduction can occur in both an energy consuming assimilatory pathway and an energy producing dissimilatory pathway. The assimilatory pathway, which is found in a wide range of organisms, produces reduced sulfur compounds for the biosynthesis of S-containing amino acids and does not lead to direct excretion of sulfide. In the dissimilatory pathway, which is restricted to obligatory anaerobic bacterial and archaeal lineages, sulfate (or sulfur) is the terminal electron acceptor of the respiratory chain producing large quantities of inorganic sulfide. Both pathways start from the activation of sulfate by reaction with ATP to form adenylyl sulfate (APS). In the assimilatory pathway APS is converted to 3'-phosphoadenylyl sulfate (PAPS) and then reduced to sulfite, and sulfite is further reduced to sulfide by the assimilatory sulfite reductase. In the dissimilatory pathway APS is directly reduced to sulfite, and sulfite is further reduced to sulfide by the dissimilatory sulfite reductase. The capacity for oxidation of sulfur is quite widespread among bacteria and archaea, comprising phototrophs and chemolithoautotrophs. The SOX (sulfur-oxidation) system is a well-known sulfur oxidation pathway and is found in both photosynthetic and non-photosynthetic sulfur-oxidizing bacteria. Green sulfur bacteria and purple sulfur bacteria carry out anoxygenic photosynthesis with reduced sulfur compounds such as sulfide and elemental sulfur, as well as thiosulfate (in some species with the SOX system), as the electron donor for photoautotrophic growth. In some chemolithoautotrophic sulfur oxidizers (such as Thiobacillus denitrificans), it has been suggested that dissimilatory sulfur reduction enzymes operate in the reverse direction, forming a sulfur oxidation pathway from sulfite to APS and then to sulfate.
